AGORA2 Corynebacterium kroppenstedtii DNF00591: Ubiquinone and other terpenoid-quinone biosynthesis
Organism: Corynebacterium kroppenstedtii DNF00591
19 reactions and 5 genes.

1. Chorismate pyruvate lyase (CHRPL), EC 4.1.3.40
   chorismate → 4-hydroxybenzoate + Pyruvate  (cytosol)
   MetaNetX MNXR1161

2. Hydroxybenzoate octaprenyltransferase (HBZOPT), EC 2.5.1.39
   4-hydroxybenzoate + all-trans-Octaprenyl diphosphate → 3-Octaprenyl-4-hydroxybenzoate + Diphosphate  (cytosol)
   MetaNetX MNXR55621

3. Octaprenyl-hydroxybenzoate decarboxylase (OPHBDC), EC 4.1.1.-
   3-Octaprenyl-4-hydroxybenzoate + H+ → 2-Octaprenylphenol + CO2  (cytosol)
   MetaNetX MNXR3978

4. 2-Octaprenylphenol hydroxylase (anaerobic) (OPHHX3)
   2-Octaprenylphenol + 2 ATP + 3 H2O + NAD+ → 2-Octaprenyl-6-hydroxyphenol + 2 ADP + 3 H+ + NADH + 2 phosphate  (cytosol)
   MetaNetX MNXR3981

5. 2-octaprenyl-6-hydroxyphenol methylase (OHPHM), EC 2.1.1.222, 2.1.1.64
   2-Octaprenyl-6-hydroxyphenol + S-Adenosyl-L-methionine → 2-Octaprenyl-6-methoxyphenol + S-Adenosyl-L-homocysteine + H+  (cytosol)
   MetaNetX MNXR3953

6. 2-octaprenyl-6-methoxyphenol hydroxylase (anaerobic) (OMPHHX3), EC 1.14.13.-
   2-Octaprenyl-6-methoxyphenol + 2 ATP + 3 H2O + NAD+ → 2-Octaprenyl-6-methoxy-1,4-benzoquinol + 2 ADP + 3 H+ + NADH + 2 phosphate  (cytosol)

7. 2-Octaprenyl-6-methoxy-benzoquinol methylase (OMBZLM), EC 2.1.1.201
   2-Octaprenyl-6-methoxy-1,4-benzoquinol + S-Adenosyl-L-methionine → 2-Octaprenyl-3-methyl-6-methoxy- 1,4-benzoquinol + S-Adenosyl-L-homocysteine + H+  (cytosol)
   MetaNetX MNXR69584

8. 2-Octaprenyl-3-methyl-6-methoxy-1,4-benzoquinol hydroxylase (anaerobic) (OMMBLHX3), EC 1.14.13.-
   2-Octaprenyl-3-methyl-6-methoxy- 1,4-benzoquinol + 2 ATP + 3 H2O + NAD+ → 2-Octaprenyl-3-methyl-5-hydroxy-6-methoxy-1,4-benzoquinol + 2 ADP + 3 H+ + NADH + 2 phosphate  (cytosol)
   MetaNetX MNXR69587

9. 3-Dimethylubiquinonol 3-methyltransferase (DMQMT), EC 2.1.1.64
   2-Octaprenyl-3-methyl-5-hydroxy-6-methoxy-1,4-benzoquinol + S-Adenosyl-L-methionine → S-Adenosyl-L-homocysteine + H+ + Ubiquinol-8  (cytosol)
   MetaNetX MNXR1632

10. S-adenosylmethione:2-demthylmenaquinone methyltransferase (menaquinone 7), reversed (AMMQT7rev), EC 2.1.1.163
   S-Adenosyl-L-homocysteine + H+ + Menaquinone 7 → 2-Demethylmenaquinone 7 + S-Adenosyl-L-methionine  (cytosol)
   MetaNetX MNXR81103

11. 1,4-dihydroxy-2-naphthoate polyprenyltransferase (DHNAOT7), EC 2.5.1.74
   2-Demethylmenaquinone 7 + CO2 + NADH + Diphosphate → 1,4-Dihydroxy-2-naphthoate + all-trans-Heptaprenyl diphosphate + NAD+  (cytosol)
   MetaNetX MNXR79883

12. 1,4-dihydroxy-2-naphthoate octaprenyltransferase (DHNAOT4), EC 2.5.1.74
   1,4-Dihydroxy-2-naphthoate + H+ + all-trans-Octaprenyl diphosphate → 2-Demethylmenaquinol 8 + CO2 + Diphosphate  (cytosol)
   MetaNetX MNXR55224

13. S-adenosylmethione:2-demthylmenaquinole methyltransferase (menaquinone 8) (AMMQLT8), EC 2.1.1.163
   2-Demethylmenaquinol 8 + S-Adenosyl-L-methionine → S-Adenosyl-L-homocysteine + H+ + Menaquinol 8  (cytosol)
   MetaNetX MNXR710

14. isochorismate synthase (ICHORS), EC 5.4.99.6
   chorismate ⇌ Isochorismate  (cytosol)
   Genes: Corynebacterium_kroppenstedtii_DNF00591__.RAST.CDS.222
   MetaNetX MNXR3070

15. 2-succinyl-5-enolpyruvyl-6-hydroxy-3-cyclohexene-1-carboxylic-acid synthase (SEPHCHS), EC 2.2.1.9
   2-Oxoglutarate + H+ + Isochorismate → 2-Succinyl-5-enolpyruvyl-6-hydroxy-3-cyclohexene-1-carboxylate + CO2  (cytosol)
   Genes: Corynebacterium_kroppenstedtii_DNF00591__.RAST.CDS.2125
   MetaNetX MNXR57284

16. O-succinylbenzoate-CoA synthase (SUCBZS), EC 4.2.1.-
   2-Succinyl-6-hydroxy-2,4-cyclohexadiene-1-carboxylate → H2O + o-Succinylbenzoate  (cytosol)
   Genes: Corynebacterium_kroppenstedtii_DNF00591__.RAST.CDS.2124
   MetaNetX MNXR4945

17. o-succinylbenzoate-CoA ligase (SUCBZL), EC 6.2.1.26
   ATP + CoA + o-Succinylbenzoate → AMP + Diphosphate + O-Succinylbenzoyl-CoA  (cytosol)
   Genes: Corynebacterium_kroppenstedtii_DNF00591__.RAST.CDS.2118
   MetaNetX MNXR4944

18. 1,4-dihydroxy-2-naphthoyl-CoA synthase (DHNAS)
   H+ + O-Succinylbenzoyl-CoA → 1,4-Dihydroxy-2-naphthoyl-CoA + H2O  (cytosol)
   Genes: Corynebacterium_kroppenstedtii_DNF00591__.RAST.CDS.2123

19. naphthoate synthase (NPHS), EC 4.1.3.36
   O-Succinylbenzoyl-CoA → CoA + 1,4-Dihydroxy-2-naphthoate  (cytosol)
   Genes: Corynebacterium_kroppenstedtii_DNF00591__.RAST.CDS.2123
   MetaNetX MNXR3857

Genes: Corynebacterium_kroppenstedtii_DNF00591__.RAST.CDS.2123, Corynebacterium_kroppenstedtii_DNF00591__.RAST.CDS.222, Corynebacterium_kroppenstedtii_DNF00591__.RAST.CDS.2125, Corynebacterium_kroppenstedtii_DNF00591__.RAST.CDS.2118, Corynebacterium_kroppenstedtii_DNF00591__.RAST.CDS.2124